N(7)-methylguanine-tRNA biosynthesis in Acholeplasma hippikon

Class: tRNA modification. Proteins placed by automatic annotation (unreviewed entries).

Member: tRNA (guanine(46)-N(7))-methyltransferase (EC 2.1.1.33). Genes: trmB (NCTC10172_00640, A0A449BJI0)
  guanosine(46) in tRNA + S-adenosyl-L-methionine = N(7)-methylguanosine(46) in tRNA + S-adenosyl-L-homocysteine [RHEA:42708]
